A KEGG organism pathway
Organism: Pseudoalteromonas nigrifaciens (Prokaryotes > Bacteria > other Gammaproteobacteria > Pseudoalteromonas)
Derived from the reference map by orthology, which does not show that the pathway is active here.

Genes
* ddl (PNIG_a3192): D-alanine-D-alanine ligase [K01921; EC 6.3.2.4]
* alr (PNIG_a3111): alanine racemase [K01775; EC 5.1.1.1]
* murF (PNIG_a3199): UDP-N-acetylmuramoyl-tripeptide--D-alanyl-D-alanine ligase [K01929; EC 6.3.2.10]
* mraY (PNIG_a3198): phospho-N-acetylmuramoyl-pentapeptide-transferase [K01000; EC 2.7.8.13]
* murG (PNIG_a3194): UDP-N-acetylglucosamine--N-acetylmuramyl-(pentapeptide) pyrophosphoryl-undecaprenol N-acetylglucosamine transferase [K02563; EC 2.4.1.227]

This pathway is Vancomycin resistance - Pseudoalteromonas nigrifaciens.
KEGG pathway png01502
Class: Human Diseases > Drug resistance: antimicrobial
